Prephenate biosynthesis in Blautia liquoris

Class: Metabolic intermediate biosynthesis. Proteins placed by automatic annotation (unreviewed entries).

Sub-pathway: prephenate from chorismate
Step 1 of 1: chorismate mutase (EC 5.4.99.5); prephenate dehydratase (EC 4.2.1.51). Genes: pheA (INP51_09195, A0A7M2RLP2)
  chorismate = prephenate [RHEA:13897]
  prephenate + H(+) = 3-phenylpyruvate + CO2 + H2O [RHEA:21648]
